Organism: Rubrimonas cliftonensis. Proteins placed by automatic annotation (unreviewed entries).

Sub-pathway: L-homocysteine from O-succinyl-L-homoserine
Step 1 of 1. Genes: metZ (SAMN05444370_11253, A0A1H4E519)
  O-succinyl-L-homoserine + hydrogen sulfide = L-homocysteine + succinate [RHEA:27826]

Sub-pathway: L-homoserine from L-aspartate
Step 1 of 3: aspartate kinase (EC 2.7.2.4). Genes: SAMN05444370_103416 (A0A1H3Z7L1)
  L-aspartate + ATP = 4-phospho-L-aspartate + ADP [RHEA:23776]
Step 2 of 3: aspartate-semialdehyde dehydrogenase (EC 1.2.1.11). Genes: asd (SAMN05444370_106162, A0A1H4C250)
  L-aspartate 4-semialdehyde + phosphate + NADP(+) = 4-phospho-L-aspartate + NADPH + H(+) [RHEA:24284]

Sub-pathway: L-methionine from L-homocysteine (MetH route)
Step 1 of 1: methionine synthase (EC 2.1.1.13). Genes: SAMN05444370_105178 (A0A1H4BF85)
  (6S)-5-methyl-5,6,7,8-tetrahydrofolate + L-homocysteine = (6S)-5,6,7,8-tetrahydrofolate + L-methionine [RHEA:11172]

Sub-pathway: O-acetyl-L-homoserine from L-homoserine
Step 1 of 1: homoserine O-acetyltransferase (EC 2.3.1.31). Genes: metAA (SAMN05444370_101172, A0A1H3VKJ0)
  L-homoserine + acetyl-CoA = O-acetyl-L-homoserine + CoA [RHEA:13701]

Not placed at a step:
Other members. Genes: SAMN05444370_101402 (A0A1H3VYA6), SAMN05444370_1273 (A0A1H4FR26)

Pathway: L-methionine biosynthesis via de novo pathway (amino-acid biosynthesis) in Rubrimonas cliftonensis.
